Organism: Lautropia dentalis. Proteins placed by automatic annotation (unreviewed entries).

Sub-pathway: dUMP from dCTP (dUTP route)
Step 1 of 2: dCTP deaminase (EC 3.5.4.13). Genes: dcd (EHV23_03195, A0A3R8NC49)
  dCTP + H2O + H(+) = dUTP + NH4(+) [RHEA:22680]
Step 2 of 2: dUTP diphosphatase (EC 3.6.1.23). Genes: dut (EHV23_05725, A0A3R8T3S9)
  dUTP + H2O = dUMP + diphosphate + H(+) [RHEA:10248]

Pathway: dUMP biosynthesis (pyrimidine metabolism) in Lautropia dentalis.
